Lipopolysaccharide biosynthesis - Acinetobacter yuyunsongii
KEGG pathway ayu00540
Organism: Acinetobacter yuyunsongii (Prokaryotes > Bacteria > other Gammaproteobacteria > Acinetobacter)
Derived from the reference map by orthology, which does not show that the pathway is active here.
Only part of this genome's gene assignments is listed here.
Class: Metabolism > Glycan biosynthesis and metabolism

Lipopolysaccharide (LPS) is the major component of the outer membrane of Gram-negative bacteria consisting of three domains: a hydrophobic anchor called lipid A, a non-repeating core oligosaccharide (OS) and a repetitive glycan polymer called O-antigen or O-polysaccharide (O-PS). The enzymes for the biosynthesis of lipid A are well conserved among Gram-negative bacterial species. The core OS connecting lipid A with O-antigen is divided into inner and outer parts. Five core types, K-12 and R1-R4, are identified in Escherichia coli, with the common inner part composed of Kdo (ketodeoxyoctulosonic acid) and Hep (heptose) residues and the outer part made of various sugar residues. O-antigen is the most variable part used for serotyping of pathogenic Escherichia coli, where about 170 types are known. All three domains are involved in toxicity, pathogenicity, antimicrobial resistance and other activities.

## Reactions
  UDP-N-acetyl-alpha-D-glucosamine => UDP-3-O-(3-hydroxytetradecanoyl)-N-acetylglucosamine. (3R)-3-Hydroxytetradecanoyl-[acyl-carrier protein] + UDP-N-acetyl-alpha-D-glucosamine <=> Acyl-carrier protein + UDP-3-O-(3-hydroxytetradecanoyl)-N-acetylglucosamine (R04567, EC 2.3.1.129). Catalysed by UDP-N-acetylglucosamine acyltransferase: lpxA (ABLB98_06920).
  UDP-3-O-(3-hydroxytetradecanoyl)-N-acetylglucosamine => UDP-3-O-(3-hydroxytetradecanoyl)-D-glucosamine. UDP-3-O-(3-hydroxytetradecanoyl)-N-acetylglucosamine + H2O <=> UDP-3-O-(3-hydroxytetradecanoyl)-D-glucosamine + Acetate (R04587, EC 3.5.1.108). Catalysed by UDP-3-O-[3-hydroxymyristoyl] N-acetylglucosamine deacetylase: lpxC (ABLB98_13455).
  UDP-2,3-bis(3-hydroxytetradecanoyl)glucosamine + Lipid X => Lipid A disaccharide. UDP-2,3-bis(3-hydroxytetradecanoyl)glucosamine + Lipid X <=> UDP + Lipid A disaccharide (R04606, EC 2.4.1.182). Catalysed by lipid-A-disaccharide synthase: lpxB (ABLB98_07080).
